Sulfur metabolism in Leptotrichia massiliensis
Subsystem of 1852388.3 (emmamglass/ProbioticsAndWomensHealth), a genome-scale metabolic model of Leptotrichia massiliensis. It holds 3 reactions and 2 genes.
The model file names no subsystems; reactions are grouped by the subsystem or pathway that their identifiers have in BiGG, VMH, KEGG or MetaCyc, so a group may be only a fragment of its pathway.
The model names genes by KEGG entries, such as lhf:JCM16775_0128. These are probably homologs, not this organism's own genes.

1. 3'-Phospho-5'-Adenylyl Sulfate 3'-Phosphohydrolase (rxn33222_c), EC 3.1.3.7
   3-phosphoadenylylsulfate + H2O => APS + Phosphate  (cytosol)
   Genes: lhf:JCM16775_0128

2. alkanesulfonate, reduced-FMN:oxygen oxidoreductase (rxn07204_c), EC 1.14.14.5
   Alkanesulfonate + O2 + FMNH2 <=> H2O + FMN + Sulfite + RCHO  (cytosol)
   Genes: pam:PANA_1376

3. L-Homocysteine Hydrogen-Sulfide-Lyase (Deaminating; 2-Oxobutanoate-Forming) (rxn00949_c), EC 4.4.1.2
   H2O + Homocysteine => NH3 + H+ + 2-Oxobutyrate + H2S  (cytosol)

Genes: lhf:JCM16775_0128, pam:PANA_1376